Proteasome - Balaenoptera musculus (blue whale)
KEGG pathway bmus03050
Organism: Balaenoptera musculus (blue whale) (Eukaryotes > Animals > Mammals > Artiodactyla)
Derived from the reference map by orthology, which does not show that the pathway is active here.
Class: Genetic Information Processing > Folding, sorting and degradation

[Genes]
PSMA1 (118899971): proteasome subunit alpha type-1 [K02725; EC 3.4.25.1]
PSMA2 (118901005): proteasome subunit alpha type-2 [K02726; EC 3.4.25.1]
PSMA3 (118889982): proteasome subunit alpha type-3 [K02727; EC 3.4.25.1]
PSMA4 (118890965): proteasome subunit alpha type-4 [K02728; EC 3.4.25.1]
PSMA5 (118902622): proteasome subunit alpha type-5 isoform X1 [K02729; EC 3.4.25.1]
PSMA6 (118890367): LOW QUALITY PROTEIN: proteasome subunit alpha type-6 [K02730; EC 3.4.25.1]
PSMA8 (118880102): proteasome subunit alpha-type 8 isoform X1 [K02731; EC 3.4.25.1]
PSMA7 (118880757): proteasome subunit alpha type-7 [K02731; EC 3.4.25.1]
PSMB1 (118904975): proteasome subunit beta type-1 [K02732; EC 3.4.25.1]
PSMB10 (118884757): proteasome subunit beta type-10 isoform X1 [K02733; EC 3.4.25.1]
PSMB2 (118880387): proteasome subunit beta type-2 [K02734; EC 3.4.25.1]
PSMB3 (118886284): proteasome subunit beta type-3 [K02735; EC 3.4.25.1]
PSMB4 (118886258): proteasome subunit beta type-4 [K02736; EC 3.4.25.1]
PSMB5 (118890966): proteasome subunit beta type-5 [K02737; EC 3.4.25.1]
PSMB6 (118887506): proteasome subunit beta type-6 [K02738; EC 3.4.25.1]
PSMB7 (118896583): proteasome subunit beta type-7 [K02739; EC 3.4.25.1]
PSMB8 (118903735): proteasome subunit beta type-8 [K02740; EC 3.4.25.1]
PSMB9 (118904087): proteasome subunit beta type-9 [K02741; EC 3.4.25.1]
PSMD2 (118894397): 26S proteasome non-ATPase regulatory subunit 2 [K03028]
PSMD4 (118886635): 26S proteasome non-ATPase regulatory subunit 4 isoform X1 [K03029]
118888723: 26S proteasome non-ATPase regulatory subunit 4-like [K03029]
PSMD14 (118897855): 26S proteasome non-ATPase regulatory subunit 14 isoform X1 [K03030]
PSMD8 (118885820): 26S proteasome non-ATPase regulatory subunit 8 [K03031]
PSMD1 (118897875): 26S proteasome non-ATPase regulatory subunit 1 isoform X1 [K03032]
PSMD3 (118886879): 26S proteasome non-ATPase regulatory subunit 3 [K03033]
PSMD12 (118886724): 26S proteasome non-ATPase regulatory subunit 12 [K03035]
PSMD11 (118886569): 26S proteasome non-ATPase regulatory subunit 11 [K03036]
PSMD6 (118903467): 26S proteasome non-ATPase regulatory subunit 6 [K03037]
PSMD7 (118885558): 26S proteasome non-ATPase regulatory subunit 7 [K03038]
118892497: 26S proteasome non-ATPase regulatory subunit 7-like [K03038]
PSMD13 (118899649): 26S proteasome non-ATPase regulatory subunit 13 isoform X1 [K03039]
PSMC2 (118900911): 26S proteasome regulatory subunit 7 [K03061]
PSMC1 (118889595): 26S proteasome regulatory subunit 4 [K03062]
PSMC4 (118885935): 26S proteasome regulatory subunit 6B [K03063]
PSMC6 (118890518): 26S proteasome regulatory subunit 10B [K03064]
PSMC3 (118900035): 26S proteasome regulatory subunit 6A [K03065]
PSMC5 (118887032): 26S proteasome regulatory subunit 8 [K03066]
IFNG (118902104): interferon gamma [K04687]
ADRM1 (118881725): proteasomal ubiquitin receptor ADRM1 [K06691]
PSMD9 (118880167): 26S proteasome regulatory subunit N4 [K06693]
PSME1 (118891088): proteasome activator subunit 1 (PA28 alpha) [K06696]
118906614: proteasome activator subunit 1 (PA28 alpha) [K06696]
PSME2 (118889723): proteasome activator subunit 2 (PA28 beta) [K06697]
PSME3 (118886224): proteasome activator complex subunit 3 [K06698]
118890917: proteasome activator complex subunit 3-like [K06698]
PSME4 (118905815): proteasome activator subunit 4 [K06699]
PSMF1 (118881322): proteasome inhibitor PI31 subunit [K06700]
SEM1 (118900618): 26S proteasome complex subunit SEM1 isoform X1 [K10881]
PSMB11 (118891109): proteasome subunit beta type-11 [K11598; EC 3.4.25.1]
118884658: proteasome maturation protein-like [K11599]
